Organism: Daucus carota
Source: MapMan bin assignment (PLAZA 5.0)

Genes assigned to this bin (1):
- DCAR_017320

MapMan bin: Protein biosynthesis > ribosome biogenesis > rRNA biosynthesis > post-transcriptional rRNA modification > methylation > rRNA adenosine dimethylase (DIM1B)
Identifier: 17.1.1.2.1.2
Parent bin: Protein biosynthesis > ribosome biogenesis > rRNA biosynthesis > post-transcriptional rRNA modification > methylation
